# Coenzyme metabolism > tetrapyrrol biosynthesis > chlorophyll metabolism > magnesium-chelatase complex

Organism: Galdieria sulphuraria
Source: MapMan bin assignment (Mercator4 X4, Ensembl Plants 39)

Coenzyme metabolism > tetrapyrrol biosynthesis > chlorophyll metabolism > magnesium-chelatase complex > CHL-D component (1):
- Gasu_14220 (magnesium chelatase subunit D)

Coenzyme metabolism > tetrapyrrol biosynthesis > chlorophyll metabolism > magnesium-chelatase complex > CHL-H component (1):
Gasu_12900

Coenzyme metabolism > tetrapyrrol biosynthesis > chlorophyll metabolism > magnesium-chelatase complex > CHL-I component (1):
Gasu_63150

Identifier: 7.12.6.1
Parent bin: Coenzyme metabolism > tetrapyrrol biosynthesis > chlorophyll metabolism
Child terms with annotated genes: Coenzyme metabolism > tetrapyrrol biosynthesis > chlorophyll metabolism > magnesium-chelatase complex > CHL-D component (1); Coenzyme metabolism > tetrapyrrol biosynthesis > chlorophyll metabolism > magnesium-chelatase complex > CHL-H component (1); Coenzyme metabolism > tetrapyrrol biosynthesis > chlorophyll metabolism > magnesium-chelatase complex > CHL-I component (1)
